Pentose phosphate pathway in Bacillus weihaiensis Alg07
Subsystem of EMBL GEMs Bacillus weihaiensis Alg07, a genome-scale metabolic model of Bacillus weihaiensis Alg07. It holds 10 reactions and 10 genes.
The model file names no subsystems; reactions are grouped by the subsystem or pathway that their identifiers have in BiGG, VMH, KEGG or MetaCyc, so a group may be only a fragment of its pathway.

reaction | equation | compartment | EC | gene rule | PMID
EDA: 2-dehydro-3-deoxy-phosphogluconate aldolase | 2-Dehydro-3-deoxy-D-gluconate 6-phosphate -> Glyceraldehyde 3-phosphate + Pyruvate | cytosol | 4.1.2.55 | WP_072578482.1 | -
TALA: Transaldolase | Glyceraldehyde 3-phosphate + Sedoheptulose 7-phosphate <-> D-Erythrose 4-phosphate + D-Fructose 6-phosphate | cytosol | 2.2.1.2 | WP_072578216.1 | -
TKT2: Transketolase | D-Erythrose 4-phosphate + D-Xylulose 5-phosphate <-> D-Fructose 6-phosphate + Glyceraldehyde 3-phosphate | cytosol | 2.2.1.1 | WP_072578520.1 | -
TKT1: Transketolase | Alpha-D-Ribose 5-phosphate + D-Xylulose 5-phosphate <-> Glyceraldehyde 3-phosphate + Sedoheptulose 7-phosphate | cytosol | 2.2.1.1 | WP_072578520.1 | -
G6PDH2r: Glucose 6-phosphate dehydrogenase | D-Glucose 6-phosphate + Nicotinamide adenine dinucleotide phosphate <-> 6-phospho-D-glucono-1,5-lactone + H+ + Nicotinamide adenine dinucleotide phosphate - reduced | cytosol | 1.1.1.49 | WP_072579295.1 | -
PGL: 6-phosphogluconolactonase | 6-phospho-D-glucono-1,5-lactone + H2O -> 6-Phospho-D-gluconate + H+ | cytosol | 3.1.1.31 | WP_072580487.1 | -
GND: Phosphogluconate dehydrogenase | 6-Phospho-D-gluconate + Nicotinamide adenine dinucleotide phosphate -> CO2 + Nicotinamide adenine dinucleotide phosphate - reduced + D-Ribulose 5-phosphate | cytosol | 1.1.1.44 | WP_072579294.1 or WP_072579646.1 | -
RPE: Ribulose 5-phosphate 3-epimerase | D-Ribulose 5-phosphate <-> D-Xylulose 5-phosphate | cytosol | 5.1.3.1 | WP_072581851.1 | -
RPI: Ribose-5-phosphate isomerase | Alpha-D-Ribose 5-phosphate <-> D-Ribulose 5-phosphate | cytosol | 5.3.1.6 | WP_072578167.1 | -
G6PI: Glucose 6 phosphate isomerase | D-Glucose 6-phosphate <-> Beta D glucose 6 phosphate | cytosol | 5.3.1.9 | WP_072578681.1 | -